A KEGG organism pathway
Organism: Gemmata sp. SH-PL17 (Prokaryotes > Bacteria > Planctomycetota > Gemmata)
Genes are placed on KEGG's reference pathway by orthology. The organism may not use every step.

## Genes
  trpE (VT84_32340): Anthranilate synthase component 1 [K01657; EC 4.1.3.27]
  pabA (VT84_00125): Aminodeoxychorismate/anthranilate synthase component 2 [K01658; EC 4.1.3.27]
  aroG (VT84_23725): Phospho-2-dehydro-3-deoxyheptonate aldolase, Phe-sensitive [K01626; EC 2.5.1.54]
  sugB (VT84_35900): Trehalose transport system permease protein SugB [K02053]
  potB (VT84_35895): Spermidine/putrescine transport system permease protein PotB [K02054]
  cysA_2 (VT84_35385): Sulfate/thiosulfate import ATP-binding protein CysA [K02052]
  braC (VT84_31075): Leucine-, isoleucine-, valine-, threonine-, and alanine-binding protein precursor [K01999]
  VT84_31080: hypothetical protein [K01999]
  VT84_12855: hypothetical protein [K01999]
  livH (VT84_31070): High-affinity branched-chain amino acid transport system permease protein LivH [K01997]
  VT84_31065: leucine/isoleucine/valine transporter permease subunit [K01998]
  lptB_1 (VT84_31060): Lipopolysaccharide export system ATP-binding protein LptB [K01995]
  livF (VT84_31055): High-affinity branched-chain amino acid transport ATP-binding protein LivF [K01996]
  hlyA_2 (VT84_17410): Hemolysin, chromosomal [K20276]
  VT84_34455: hypothetical protein [K10914]
  ribD (VT84_05740): Riboflavin biosynthesis protein RibD [K11752; EC 3.5.4.26, 1.1.1.193]
  VT84_00550: hypothetical protein [K09936]
  ttgI (VT84_00795): Toluene efflux pump outer membrane protein TtgI precursor [K18139]
  VT84_12905: extracellular solute-binding protein [K02035]
  lacD (VT84_11135): Tagatose 1,6-diphosphate aldolase [K01635; EC 4.1.2.40]
  yidC (VT84_27425): Membrane protein insertase YidC [K03217]
  VT84_01255: Thermophilic serine proteinase precursor [K14645; EC 3.4.21.-]
  VT84_05430: bifunctional preprotein translocase subunit SecD/SecF [K12257]
  VT84_32425: preprotein translocase subunit SecG [K03075]
  VT84_31415: preprotein translocase subunit SecY [K03076]
  VT84_05425: preprotein translocase subunit YajC [K03210]
  VT84_02035: preprotein translocase subunit SecA [K03070; EC 7.4.2.8]
  VT84_39015: preprotein translocase subunit SecA [K03070; EC 7.4.2.8]
  ftsY (VT84_22305): Signal recognition particle receptor FtsY [K03110]
  ffh (VT84_14870): Signal recognition particle protein [K03106; EC 3.6.5.4]

## Compounds on the reference map, across all species
Oxygen; Orthophosphate; Sulfate; Succinate semialdehyde; 4-Aminobutanoate; L-Noradrenaline; L-Adrenaline; L-Fucose; N-Butyryl-L-homoserine lactone; N-(3-Oxooctanoyl)homoserine lactone; N-Heptanoylhomoserine lactone; N-(3-Hydroxy-7-cis-tetradecenoyl)homoserine lactone; 2-Heptyl-3-hydroxy-quinolone; AI-2; 3',5'-Cyclic diGMP; CAI-1; N-Acyl-L-homoserine lactone; cis-11-Methyl-2-dodecenoic acid; 2-Heptyl-4(1H)-quinolone; N-(4-Coumaroyl)-L-homoserine lactone; (4S)-4-Hydroxy-5-phosphooxypentane-2,3-dione; N-(3-Hydroxybutanoyl)-L-homoserine lactone; N-Hexanoyl-L-homoserine lactone; N-(3-Oxohexanoyl)-L-homoserine lactone; N-Octanoyl-L-homoserine lactone; N-3-Hydroxyoctanoyl-L-homoserine lactone; N-3-Oxo-dodecanoyl-L-homoserine lactone; cis-2-Dodecenoic acid; AIP-1; CSP; CSP; Blp; SHP2; SHP3; cCF10; iCF10; cAD1; iAD1; ComX pheromone; PhrA pentapeptide; PhrC pentapeptide; PhrE pentapeptide; PhrF pentapeptide; PhrG pentapeptide; PhrH pentapeptide; PhrK pentapeptide; NprX peptide; PapR peptide; AIP-2; AIP-3; AIP-4; AgrD peptide; AgrD1 peptide; GBAP; R-THMF

The pathway described above: Quorum sensing - Gemmata sp. SH-PL17
KEGG pathway ges02024
Class: Cellular Processes > Cellular community - prokaryotes

Quorum sensing (QS) is a regulatory system that allows bacteria to share information about cell density and adjust gene expression accordingly. All QS bacteria produce and release chemical signal molecules called autoinducers (AIs) that increase in concentration as a function of cell density. The most commonly studied AIs belong to one of the following three categories: acylated homoserine lactones, also referred to as AI-1, used by Gram-negative bacteria; peptide signals, used by Gram-positive bacteria; and AI-2, used by both Gram-negative and Gram-positive bacteria. QS can be divided into at least 4 steps: production of AIs by the bacterial cell; release of AIs, either actively or passively, into the surrounding environment; recognition of AIs by specific receptors; and leading to changes in gene regulation once they exceed a threshold concentration. The processes controlled by QS include virulence, competence, conjugation, antibiotic production, motility, sporulation, and biofilm formation.

## Related pathways
  Flagellar assembly
